Pathway: Phenazine biosynthesis - Pararhodospirillum photometricum
KEGG pathway rpm00405
Organism: Pararhodospirillum photometricum (Prokaryotes > Bacteria > Alphaproteobacteria > Pararhodospirillum)
The steps and any description are KEGG's general ones. This genome's genes are matched to them by orthology.
Only part of this genome's gene assignments is listed here.
Class: Metabolism > Biosynthesis of other secondary metabolites

Reactions
Chorismate => Anthranilate. Chorismate + L-Glutamine <=> Anthranilate + Pyruvate + L-Glutamate (R00986, EC 4.1.3.27). Catalysed by anthranilate synthase component I: RSPPHO_01265; anthranilate synthase component II: RSPPHO_00544.
